Organism: Bucorvus abyssinicus. Proteins placed by automatic annotation (unreviewed entries).

Sub-pathway: L-cysteine from L-homocysteine and L-serine
Step 2 of 2: cystathionine gamma-lyase (EC 4.4.1.1); homocysteine desulfhydrase (EC 4.4.1.2). Genes: Cth (BUCABY_R04029, A0A7K4YRX4)
  L,L-cystathionine + H2O = 2-oxobutanoate + L-cysteine + NH4(+) [RHEA:14005]
  L-cysteine + H2O = hydrogen sulfide + pyruvate + NH4(+) + H(+) [RHEA:24931]
  L-homoserine = 2-oxobutanoate + NH4(+) [RHEA:24923]
  L-homocysteine + H2O = 2-oxobutanoate + hydrogen sulfide + NH4(+) + H(+) [RHEA:14501]
  L-selenocystathionine + H2O = L-selenocysteine + 2-oxobutanoate + NH4(+) [RHEA:31151]

Pathway: L-cysteine biosynthesis (amino-acid biosynthesis) in Bucorvus abyssinicus.
